Peroxisome - Vagococcus coleopterorum
KEGG pathway vah04146
Organism: Vagococcus coleopterorum (Prokaryotes > Bacteria > Bacilli > Vagococcus)
Derived from the reference map by orthology, which does not show that the pathway is active here.
Only part of this genome's gene assignments is listed here.
Class: Cellular Processes > Transport and catabolism

[Genes]
* mvk (G7081_04950): mevalonate kinase [K00869; EC 2.7.1.36]
* G7081_04265: superoxide dismutase [K04564; EC 1.15.1.1]
